Nutrient uptake > sulfur assimilation > sulfate assimilation > (phospho)adenosine phosphosulfate reductase (APR)
Spirodela polyrhiza, MapMan bin assignment (PLAZA 5.0)

Identifier: 25.2.1.3
Parent bin: Nutrient uptake > sulfur assimilation > sulfate assimilation

Genes assigned to this bin (2):
- Spipo8G0005200
- Spipo7G0021800
